A KEGG organism pathway
Organism: Mycolicibacterium chubuense (Prokaryotes > Bacteria > Actinomycetota > Mycolicibacterium)
Derived from the reference map by orthology, which does not show that the pathway is active here.

## Reaction sequence 1
(1) Acetyl-CoA <=> Acetyl phosphate. Acetyl-CoA + Orthophosphate <=> CoA + Acetyl phosphate (R00230, EC 2.3.1.8). Catalysed by phosphate acetyltransferase: Mycch_0472.
(2) Acetyl phosphate <=> Acetate. ATP + Acetate <=> ADP + Acetyl phosphate (R00315, EC 2.7.2.1). Catalysed by acetate kinase: Mycch_0473.

## Further reactions
- L-Cysteate => Taurine. L-Cysteate <=> Taurine + CO2 (R01682, EC 4.1.1.15). Catalysed by glutamate decarboxylase: Mycch_1085.
- 2-Oxoglutarate + Taurine => L-Glutamate + Sulfoacetaldehyde. Taurine + 2-Oxoglutarate <=> Sulfoacetaldehyde + L-Glutamate (R01684, EC 2.6.1.55). Catalysed by taurine---2-oxoglutarate transaminase: Mycch_1685, Mycch_5112.
- L-Glutamate => 2-Oxoglutarate. L-Glutamate + NAD+ + H2O <=> 2-Oxoglutarate + Ammonia + NADH + H+ (R00243, EC 1.4.1.2). Catalysed by glutamate dehydrogenase: Mycch_3501.
- L-Alanine <=> Pyruvate. L-Alanine + NAD+ + H2O <=> Pyruvate + Ammonia + NADH + H+ (R00396, EC 1.4.1.1). Catalysed by alanine dehydrogenase: Mycch_2070.
- 3-Sulfino-L-alanine => Hypotaurine. 3-Sulfino-L-alanine <=> Hypotaurine + CO2 (R02466, EC 4.1.1.15). Catalysed by glutamate decarboxylase: Mycch_1085.

## Compounds on the reference map, across all species
Pyruvate; Acetyl-CoA; L-Glutamate; 2-Oxoglutarate; Acetate; L-Alanine; Acetaldehyde; Sulfite; L-Cysteine; Acetyl phosphate; Taurine; L-Cysteate; Hypotaurine; Sulfoacetaldehyde; 3-Sulfino-L-alanine; Cysteamine; Taurocyamine; N-Phosphotaurocyamine; Taurocholate; 2-Hydroxyethanesulfonate; 5-L-Glutamyl-taurine; Aminoacetaldehyde; Sulfoacetate; Sulfoacetyl-CoA

The pathway described above: Taurine and hypotaurine metabolism - Mycolicibacterium chubuense
KEGG pathway mcb00430
Class: Metabolism > Metabolism of other amino acids

## Modules complete in this genome
- Phosphate acetyltransferase-acetate kinase pathway, acetyl-CoA => acetate (M00579)

## Related pathways
- Cysteine and methionine metabolism; Cyanoamino acid metabolism; Glutathione metabolism; Pyruvate metabolism; Sulfur metabolism
